Lipoprotein biosynthesis (signal peptide cleavage) in Altererythrobacter ishigakiensis

Class: Protein modification. Proteins placed by automatic annotation (unreviewed entries).

Other members. Genes: lspA (JN10_0210, A0A562USJ6)
